# Arginine biosynthesis - Streptococcus vestibularis
KEGG pathway svb00220
Organism: Streptococcus vestibularis (Prokaryotes > Bacteria > Bacilli > Streptococcus)
Genes are placed on KEGG's reference pathway by orthology. The organism may not use every step.
Class: Metabolism > Amino acid metabolism

Ornithine biosynthesis, glutamate => ornithine (module M00028, complete in this genome)
Step 1: L-Glutamate => N-Acetyl-L-glutamate. Acetyl-CoA + L-Glutamate <=> CoA + N-Acetyl-L-glutamate (R00259, EC 2.3.1.1). Catalysed by glutamate N-acetyltransferase / amino-acid N-acetyltransferase: argJ (NCTC12167_00506).
Step 2: N-Acetyl-L-glutamate => N-Acetyl-L-glutamate 5-phosphate. ATP + N-Acetyl-L-glutamate <=> ADP + N-Acetyl-L-glutamate 5-phosphate (R02649, EC 2.7.2.8). Catalysed by acetylglutamate kinase: argB (NCTC12167_00507).
Step 3: N-Acetyl-L-glutamate 5-phosphate => N-Acetyl-L-glutamate 5-semialdehyde. N-Acetyl-L-glutamate 5-semialdehyde + Orthophosphate + NADP+ <=> N-Acetyl-L-glutamate 5-phosphate + NADPH + H+ (R03443, EC 1.2.1.38). Catalysed by N-acetyl-gamma-glutamyl-phosphate reductase: argC (NCTC12167_00505).
Step 4: N-Acetyl-L-glutamate 5-semialdehyde => N-Acetylornithine. N-Acetylornithine + 2-Oxoglutarate <=> N-Acetyl-L-glutamate 5-semialdehyde + L-Glutamate (R02283, EC 2.6.1.11). Catalysed by acetylornithine/N-succinyldiaminopimelate aminotransferase: argD (NCTC12167_00508).
Step 5: N-Acetylornithine <=> L-Ornithine. N-Acetylornithine + L-Glutamate <=> L-Ornithine + N-Acetyl-L-glutamate (R02282, EC 2.3.1.35). Catalysed by glutamate N-acetyltransferase / amino-acid N-acetyltransferase: argJ.

Arginine biosynthesis, ornithine => arginine (module M00844, complete in this genome)
Step 1: Carbamoyl phosphate + L-Ornithine => L-Citrulline. Carbamoyl phosphate + L-Ornithine <=> Orthophosphate + L-Citrulline (R01398, EC 2.1.3.3). Catalysed by ornithine carbamoyltransferase: argF (NCTC12167_00636).
Step 2: L-Citrulline + L-Aspartate => N-(L-Arginino)succinate. ATP + L-Citrulline + L-Aspartate <=> AMP + Diphosphate + N-(L-Arginino)succinate (R01954, EC 6.3.4.5). Catalysed by argininosuccinate synthase: argG (NCTC12167_01756).
Step 3: N-(L-Arginino)succinate => L-Arginine + Fumarate. N-(L-Arginino)succinate <=> Fumarate + L-Arginine (R01086, EC 4.3.2.1). Catalysed by argininosuccinate lyase: argH (NCTC12167_01755).

Ornithine-ammonia cycle (module M00978, partly present)
Step 1: Ammonia => L-Glutamine. ATP + L-Glutamate + Ammonia <=> ADP + Orthophosphate + L-Glutamine (R00253, EC 6.3.1.2). Catalysed by glutamine synthetase: gnlA (NCTC12167_01716).
Step 2: L-Glutamine => Carbamoyl phosphate. 2 ATP + L-Glutamine + HCO3- + H2O <=> 2 ADP + Orthophosphate + L-Glutamate + Carbamoyl phosphate (R00575, EC 6.3.5.5). Catalysed by carbamoyl-phosphate synthase large subunit: carB (NCTC12167_00566); carbamoyl-phosphate synthase small subunit: carA (NCTC12167_00565).
Step 3: Carbamoyl phosphate => L-Citrulline. Reaction R01398 (argF), as in step 1 of module M00844.
Step 4: L-Citrulline => N-(L-Arginino)succinate. Reaction R01954 (argG), as in step 2 of module M00844.
Step 5: N-(L-Arginino)succinate => L-Arginine. Reaction R01086 (argH), as in step 3 of module M00844.
Step 6: L-Arginine => CO2 + Ammonia. Reaction R13308. No gene is listed for this step.

Further reactions
* L-Glutamate <=> Ammonia. L-Glutamate + NADP+ + H2O <=> 2-Oxoglutarate + Ammonia + NADPH + H+ (R00248, EC 1.4.1.4). Catalysed by glutamate dehydrogenase (NADP+): gdhA (NCTC12167_00471).
* L-Glutamine => Ammonia. L-Glutamine + H2O <=> L-Glutamate + Ammonia (R00256, EC 6.3.5.5). Catalysed by carbamoyl-phosphate synthase large subunit: carB; carbamoyl-phosphate synthase small subunit: carA.
* Urea => Ammonia + HCO3-. Urea + 2 H2O <=> HCO3- + 2 Ammonia (R13420, EC 3.5.1.5). Catalysed by urease subunit alpha: ureC (NCTC12167_00318); urease subunit beta: ureB (NCTC12167_00317); urease subunit gamma: ureA (NCTC12167_00316).
* 2-Oxoglutarate => L-Glutamate. L-Alanine + 2-Oxoglutarate <=> Pyruvate + L-Glutamate (R00258, EC 2.6.1.2). Catalysed by alanine-synthesizing transaminase: alaA (NCTC12167_01586).

Modules complete in this genome
* Ornithine biosynthesis, glutamate => ornithine (M00028)
* Arginine biosynthesis, ornithine => arginine (M00844)
